UDP-N-acetyl-alpha-D-glucosamine biosynthesis in Trypanosoma cruzi marinkellei

Class: Nucleotide-sugar biosynthesis. Proteins placed by automatic annotation (unreviewed entries).

Sub-pathway: N-acetyl-alpha-D-glucosamine 1-phosphate from alpha-D-glucosamine 6-phosphate (route I)
Step 2 of 2: phosphoacetylglucosamine mutase (EC 5.4.2.3). Genes: MOQ_008234 (K2MLI6)
  N-acetyl-alpha-D-glucosamine 1-phosphate = N-acetyl-D-glucosamine 6-phosphate [RHEA:23804]
